# Fatty acid biosynthesis - Paraburkholderia kirstenboschensis
KEGG pathway pkf00061
Organism: Paraburkholderia kirstenboschensis (Prokaryotes > Bacteria > Betaproteobacteria > Paraburkholderia)
Derived from the reference map by orthology, which does not show that the pathway is active here.
Class: Metabolism > Lipid metabolism

Fatty acid biosynthesis, elongation (module M00083, complete in this genome):
(1) Acetyl-[acyl-carrier protein] + Malonyl-[acyl-carrier protein] => Acetoacetyl-[acp]. Acetyl-[acyl-carrier protein] + Malonyl-[acyl-carrier protein] <=> Acetoacetyl-[acp] + CO2 + Acyl-carrier protein (R04355, EC 2.3.1.179, 2.3.1.41). Catalysed by 3-oxoacyl-[acyl-carrier-protein] synthase I: RW095_23105, RW095_23125; 3-oxoacyl-[acyl-carrier-protein] synthase II: RW095_23120, fabF (RW095_23795).
(2) Acetoacetyl-[acp] <=> (3R)-3-Hydroxybutanoyl-[acyl-carrier protein]. (3R)-3-Hydroxybutanoyl-[acyl-carrier protein] + NADP+ <=> Acetoacetyl-[acp] + NADPH + H+ (R04533, EC 1.1.1.100). Catalysed by 3-oxoacyl-[acyl-carrier protein] reductase: RW095_02625, RW095_15750, RW095_20170, RW095_29970, RW095_17060, RW095_02200, RW095_04360, RW095_04855, RW095_23115, fabG (RW095_23785), fabG (RW095_26200), RW095_26370, RW095_28645, RW095_29495, RW095_30570, RW095_39865, RW095_40665.
(3) (3R)-3-Hydroxybutanoyl-[acyl-carrier protein] <=> But-2-enoyl-[acyl-carrier protein]. (3R)-3-Hydroxybutanoyl-[acyl-carrier protein] <=> But-2-enoyl-[acyl-carrier protein] + H2O (R04428, EC 4.2.1.59). Catalysed by 3-hydroxyacyl-[acyl-carrier-protein] dehydratase: fabZ (RW095_25980).
(4) But-2-enoyl-[acyl-carrier protein] <=> Butyryl-[acp]. Butyryl-[acp] + NAD+ <=> But-2-enoyl-[acyl-carrier protein] + NADH + H+ (R04429, EC 1.3.1.9). Catalysed by enoyl-[acyl-carrier protein] reductase I: fabI (RW095_05535); enoyl-[acyl-carrier protein] reductase / trans-2-enoyl-CoA reductase (NAD+): fabV (RW095_28080). Alternatively: Butyryl-[acp] + NADP+ <=> But-2-enoyl-[acyl-carrier protein] + NADPH + H+ (R04430, EC 1.3.1.10). Catalysed by enoyl-[acyl-carrier protein] reductase I: fabI.
(5) Butyryl-[acp] + Malonyl-[acyl-carrier protein] => 3-Oxohexanoyl-[acp]. Butyryl-[acp] + Malonyl-[acyl-carrier protein] <=> 3-Oxohexanoyl-[acp] + CO2 + Acyl-carrier protein (R04952, EC 2.3.1.179, 2.3.1.41). Catalysed by 3-oxoacyl-[acyl-carrier-protein] synthase I: RW095_23105, RW095_23125; 3-oxoacyl-[acyl-carrier-protein] synthase II: RW095_23120, fabF.
(6) 3-Oxohexanoyl-[acp] <=> (3R)-3-Hydroxyhexanoyl-[acyl-carrier protein]. (3R)-3-Hydroxyhexanoyl-[acyl-carrier protein] + NADP+ <=> 3-Oxohexanoyl-[acp] + NADPH + H+ (R04953, EC 1.1.1.100). Catalysed by 3-oxoacyl-[acyl-carrier protein] reductase: RW095_02625, RW095_15750, RW095_20170, RW095_29970, RW095_17060, RW095_02200, RW095_04360, RW095_04855, RW095_23115, fabG, RW095_26370, RW095_28645, RW095_29495, RW095_30570, RW095_39865, RW095_40665.
(7) (3R)-3-Hydroxyhexanoyl-[acyl-carrier protein] <=> trans-Hex-2-enoyl-[acp]. (3R)-3-Hydroxyhexanoyl-[acyl-carrier protein] <=> trans-Hex-2-enoyl-[acp] + H2O (R04954, EC 4.2.1.59). Catalysed by 3-hydroxyacyl-[acyl-carrier-protein] dehydratase: fabZ.
(8) trans-Hex-2-enoyl-[acp] <=> Hexanoyl-[acp]. Hexanoyl-[acp] + NAD+ <=> trans-Hex-2-enoyl-[acp] + NADH + H+ (R04955, EC 1.3.1.9). Catalysed by enoyl-[acyl-carrier protein] reductase I: fabI; enoyl-[acyl-carrier protein] reductase / trans-2-enoyl-CoA reductase (NAD+): fabV. Alternatively: Hexanoyl-[acp] + NADP+ <=> trans-Hex-2-enoyl-[acp] + NADPH + H+ (R04956, EC 1.3.1.10). Catalysed by enoyl-[acyl-carrier protein] reductase I: fabI.
(9) Hexanoyl-[acp] + Malonyl-[acyl-carrier protein] => 3-Oxooctanoyl-[acp]. Hexanoyl-[acp] + Malonyl-[acyl-carrier protein] <=> 3-Oxooctanoyl-[acp] + CO2 + Acyl-carrier protein (R04957, EC 2.3.1.179, 2.3.1.41). Catalysed by 3-oxoacyl-[acyl-carrier-protein] synthase I: RW095_23105, RW095_23125; 3-oxoacyl-[acyl-carrier-protein] synthase II: RW095_23120, fabF.
(10) 3-Oxooctanoyl-[acp] <=> (3R)-3-Hydroxyoctanoyl-[acyl-carrier protein]. (3R)-3-Hydroxyoctanoyl-[acyl-carrier protein] + NADP+ <=> 3-Oxooctanoyl-[acp] + NADPH + H+ (R04536, EC 1.1.1.100). Catalysed by 3-oxoacyl-[acyl-carrier protein] reductase: RW095_02625, RW095_15750, RW095_20170, RW095_29970, RW095_17060, RW095_02200, RW095_04360, RW095_04855, RW095_23115, fabG, RW095_26370, RW095_28645, RW095_29495, RW095_30570, RW095_39865, RW095_40665.
(11) (3R)-3-Hydroxyoctanoyl-[acyl-carrier protein] <=> trans-Oct-2-enoyl-[acp]. (3R)-3-Hydroxyoctanoyl-[acyl-carrier protein] <=> trans-Oct-2-enoyl-[acp] + H2O (R04537, EC 4.2.1.59). Catalysed by 3-hydroxyacyl-[acyl-carrier-protein] dehydratase: fabZ.
(12) trans-Oct-2-enoyl-[acp] <=> Octanoyl-[acp]. Octanoyl-[acp] + NAD+ <=> trans-Oct-2-enoyl-[acp] + NADH + H+ (R04958, EC 1.3.1.9). Catalysed by enoyl-[acyl-carrier protein] reductase I: fabI; enoyl-[acyl-carrier protein] reductase / trans-2-enoyl-CoA reductase (NAD+): fabV. Alternatively: Octanoyl-[acp] + NADP+ <=> trans-Oct-2-enoyl-[acp] + NADPH + H+ (R04959, EC 1.3.1.10). Catalysed by enoyl-[acyl-carrier protein] reductase I: fabI.
(13) Octanoyl-[acp] + Malonyl-[acyl-carrier protein] => 3-Oxodecanoyl-[acp]. Octanoyl-[acp] + Malonyl-[acyl-carrier protein] <=> 3-Oxodecanoyl-[acp] + CO2 + Acyl-carrier protein (R04960, EC 2.3.1.179, 2.3.1.41). Catalysed by 3-oxoacyl-[acyl-carrier-protein] synthase I: RW095_23105, RW095_23125; 3-oxoacyl-[acyl-carrier-protein] synthase II: RW095_23120, fabF.
(14) 3-Oxodecanoyl-[acp] <=> (3R)-3-Hydroxydecanoyl-[acyl-carrier protein]. (3R)-3-Hydroxydecanoyl-[acyl-carrier protein] + NADP+ <=> 3-Oxodecanoyl-[acp] + NADPH (R04534, EC 1.1.1.100). Catalysed by 3-oxoacyl-[acyl-carrier protein] reductase: RW095_02625, RW095_15750, RW095_20170, RW095_29970, RW095_17060, RW095_02200, RW095_04360, RW095_04855, RW095_23115, fabG, RW095_26370, RW095_28645, RW095_29495, RW095_30570, RW095_39865, RW095_40665.
(15) (3R)-3-Hydroxydecanoyl-[acyl-carrier protein] <=> trans-Dec-2-enoyl-[acp]. (3R)-3-Hydroxydecanoyl-[acyl-carrier protein] <=> trans-Dec-2-enoyl-[acp] + H2O (R04535, EC 4.2.1.59). Catalysed by 3-hydroxyacyl-[acyl-carrier-protein] dehydratase: fabZ.
(16) trans-Dec-2-enoyl-[acp] <=> Decanoyl-[acp]. Decanoyl-[acp] + NAD+ <=> trans-Dec-2-enoyl-[acp] + NADH + H+ (R04961, EC 1.3.1.9). Catalysed by enoyl-[acyl-carrier protein] reductase I: fabI; enoyl-[acyl-carrier protein] reductase / trans-2-enoyl-CoA reductase (NAD+): fabV. Alternatively: Decanoyl-[acp] + NADP+ <=> trans-Dec-2-enoyl-[acp] + NADPH + H+ (R04962, EC 1.3.1.10). Catalysed by enoyl-[acyl-carrier protein] reductase I: fabI.
(17) Decanoyl-[acp] + Malonyl-[acyl-carrier protein] => 3-Oxododecanoyl-[acp]. Decanoyl-[acp] + Malonyl-[acyl-carrier protein] <=> 3-Oxododecanoyl-[acp] + CO2 + Acyl-carrier protein (R04963, EC 2.3.1.179, 2.3.1.41). Catalysed by 3-oxoacyl-[acyl-carrier-protein] synthase I: RW095_23105, RW095_23125; 3-oxoacyl-[acyl-carrier-protein] synthase II: RW095_23120, fabF.
(18) 3-Oxododecanoyl-[acp] <=> (3R)-3-Hydroxydodecanoyl-[acyl-carrier protein]. (3R)-3-Hydroxydodecanoyl-[acyl-carrier protein] + NADP+ <=> 3-Oxododecanoyl-[acp] + NADPH + H+ (R04964, EC 1.1.1.100). Catalysed by 3-oxoacyl-[acyl-carrier protein] reductase: RW095_02625, RW095_15750, RW095_20170, RW095_29970, RW095_17060, RW095_02200, RW095_04360, RW095_04855, RW095_23115, fabG, RW095_26370, RW095_28645, RW095_29495, RW095_30570, RW095_39865, RW095_40665.
(19) (3R)-3-Hydroxydodecanoyl-[acyl-carrier protein] <=> trans-Dodec-2-enoyl-[acp]. (3R)-3-Hydroxydodecanoyl-[acyl-carrier protein] <=> trans-Dodec-2-enoyl-[acp] + H2O (R04965, EC 4.2.1.59). Catalysed by 3-hydroxyacyl-[acyl-carrier-protein] dehydratase: fabZ.
(20) trans-Dodec-2-enoyl-[acp] <=> Dodecanoyl-[acyl-carrier protein]. Dodecanoyl-[acyl-carrier protein] + NAD+ <=> trans-Dodec-2-enoyl-[acp] + NADH + H+ (R04724, EC 1.3.1.9). Catalysed by enoyl-[acyl-carrier protein] reductase I: fabI; enoyl-[acyl-carrier protein] reductase / trans-2-enoyl-CoA reductase (NAD+): fabV. Alternatively: Dodecanoyl-[acyl-carrier protein] + NADP+ <=> trans-Dodec-2-enoyl-[acp] + NADPH + H+ (R04725, EC 1.3.1.10). Catalysed by enoyl-[acyl-carrier protein] reductase I: fabI.
(21) Dodecanoyl-[acyl-carrier protein] + Malonyl-[acyl-carrier protein] => 3-Oxotetradecanoyl-[acp]. Dodecanoyl-[acyl-carrier protein] + Malonyl-[acyl-carrier protein] <=> 3-Oxotetradecanoyl-[acp] + CO2 + Acyl-carrier protein (R04726, EC 2.3.1.179, 2.3.1.41). Catalysed by 3-oxoacyl-[acyl-carrier-protein] synthase I: RW095_23105, RW095_23125; 3-oxoacyl-[acyl-carrier-protein] synthase II: RW095_23120, fabF.
(22) 3-Oxotetradecanoyl-[acp] <=> (3R)-3-Hydroxytetradecanoyl-[acyl-carrier protein]. (3R)-3-Hydroxytetradecanoyl-[acyl-carrier protein] + NADP+ <=> 3-Oxotetradecanoyl-[acp] + NADPH + H+ (R04566, EC 1.1.1.100). Catalysed by 3-oxoacyl-[acyl-carrier protein] reductase: RW095_02625, RW095_15750, RW095_20170, RW095_29970, RW095_17060, RW095_02200, RW095_04360, RW095_04855, RW095_23115, fabG, RW095_26370, RW095_28645, RW095_29495, RW095_30570, RW095_39865, RW095_40665.
(23) (3R)-3-Hydroxytetradecanoyl-[acyl-carrier protein] <=> trans-Tetradec-2-enoyl-[acp]. (3R)-3-Hydroxytetradecanoyl-[acyl-carrier protein] <=> trans-Tetradec-2-enoyl-[acp] + H2O (R04568, EC 4.2.1.59). Catalysed by 3-hydroxyacyl-[acyl-carrier-protein] dehydratase: fabZ.
(24) trans-Tetradec-2-enoyl-[acp] <=> Tetradecanoyl-[acp]. Tetradecanoyl-[acp] + NAD+ <=> trans-Tetradec-2-enoyl-[acp] + NADH + H+ (R04966, EC 1.3.1.9). Catalysed by enoyl-[acyl-carrier protein] reductase I: fabI; enoyl-[acyl-carrier protein] reductase / trans-2-enoyl-CoA reductase (NAD+): fabV. Alternatively: Tetradecanoyl-[acp] + NADP+ <=> trans-Tetradec-2-enoyl-[acp] + NADPH + H+ (R04967, EC 1.3.1.10). Catalysed by enoyl-[acyl-carrier protein] reductase I: fabI.
(25) Tetradecanoyl-[acp] + Malonyl-[acyl-carrier protein] => 3-Oxohexadecanoyl-[acp]. Tetradecanoyl-[acp] + Malonyl-[acyl-carrier protein] <=> 3-Oxohexadecanoyl-[acp] + CO2 + Acyl-carrier protein (R04968, EC 2.3.1.179, 2.3.1.41). Catalysed by 3-oxoacyl-[acyl-carrier-protein] synthase I: RW095_23105, RW095_23125; 3-oxoacyl-[acyl-carrier-protein] synthase II: RW095_23120, fabF.
(26) 3-Oxohexadecanoyl-[acp] <=> (3R)-3-Hydroxypalmitoyl-[acyl-carrier protein]. (3R)-3-Hydroxypalmitoyl-[acyl-carrier protein] + NADP+ <=> 3-Oxohexadecanoyl-[acp] + NADPH + H+ (R04543, EC 1.1.1.100). Catalysed by 3-oxoacyl-[acyl-carrier protein] reductase: RW095_02625, RW095_15750, RW095_20170, RW095_29970, RW095_17060, RW095_02200, RW095_04360, RW095_04855, RW095_23115, fabG, RW095_26370, RW095_28645, RW095_29495, RW095_30570, RW095_39865, RW095_40665.
(27) (3R)-3-Hydroxypalmitoyl-[acyl-carrier protein] <=> trans-Hexadec-2-enoyl-[acp]. (3R)-3-Hydroxypalmitoyl-[acyl-carrier protein] <=> trans-Hexadec-2-enoyl-[acp] + H2O (R04544, EC 4.2.1.59). Catalysed by 3-hydroxyacyl-[acyl-carrier-protein] dehydratase: fabZ.
(28) trans-Hexadec-2-enoyl-[acp] <=> Hexadecanoyl-[acp]. Hexadecanoyl-[acp] + NAD+ <=> trans-Hexadec-2-enoyl-[acp] + NADH + H+ (R04969, EC 1.3.1.9). Catalysed by enoyl-[acyl-carrier protein] reductase I: fabI; enoyl-[acyl-carrier protein] reductase / trans-2-enoyl-CoA reductase (NAD+): fabV. Alternatively: Hexadecanoyl-[acp] + NADP+ <=> trans-Hexadec-2-enoyl-[acp] + NADPH + H+ (R04970, EC 1.3.1.10). Catalysed by enoyl-[acyl-carrier protein] reductase I: fabI.

Fatty acid biosynthesis, initiation (module M00082, complete in this genome):
(1) Acetyl-CoA <=> Malonyl-CoA. ATP + Acetyl-CoA + HCO3- <=> ADP + Orthophosphate + Malonyl-CoA (R00742, EC 6.4.1.2). Catalysed by acetyl-CoA carboxylase, biotin carboxylase subunit: RW095_19760, RW095_08340, accC (RW095_32745); acetyl-CoA carboxylase carboxyl transferase subunit alpha: RW095_25625; acetyl-CoA carboxylase carboxyl transferase subunit beta: accD (RW095_16165); acetyl-CoA carboxylase biotin carboxyl carrier protein: RW095_08345, RW095_14260, RW095_19755, accB (RW095_32740).
(2) Malonyl-CoA => Malonyl-[acyl-carrier protein]. Malonyl-CoA + Acyl-carrier protein <=> CoA + Malonyl-[acyl-carrier protein] (R01626, EC 2.3.1.39). Catalysed by [acyl-carrier-protein] S-malonyltransferase: fabD (RW095_23780).
(3) From the substrate of step 1: Acetyl-CoA => Acetyl-[acyl-carrier protein]. Reaction R01624. No gene is listed for this step.
(4) Acetyl-[acyl-carrier protein] + Malonyl-[acyl-carrier protein] => Acetoacetyl-[acp]. Reaction R04355 (RW095_23105, RW095_23125, RW095_23120, fabF), as in step 1 of module M00083.
* Alternative to steps 3-4: Acetyl-CoA + Malonyl-[acyl-carrier protein] => Acetoacetyl-[acp]. Acetyl-CoA + Malonyl-[acyl-carrier protein] <=> Acetoacetyl-[acp] + CoA + CO2 (R10707, EC 2.3.1.180). Catalysed by 3-oxoacyl-[acyl-carrier-protein] synthase III: RW095_23775.

Further reactions:
* Hexadecanoic acid => Palmitoyl-CoA. ATP + Hexadecanoic acid + CoA <=> AMP + Palmitoyl-CoA + Diphosphate (R01280, EC 6.2.1.3). Catalysed by long-chain-fatty-acid---CoA ligase: RW095_19055, RW095_31640, RW095_29510, RW095_33030.
* Acyl-[acyl-carrier protein] + Malonyl-[acyl-carrier protein] => 3-Oxoacyl-[acyl-carrier protein]. Acyl-[acyl-carrier protein] + Malonyl-[acyl-carrier protein] <=> 3-Oxoacyl-[acyl-carrier protein] + CO2 + Acyl-carrier protein (R02768, EC 2.3.1.179, 2.3.1.41). Catalysed by 3-oxoacyl-[acyl-carrier-protein] synthase I: RW095_23105, RW095_23125; 3-oxoacyl-[acyl-carrier-protein] synthase II: RW095_23120, fabF.
* 3-Oxoacyl-[acyl-carrier protein] <=> (3R)-3-Hydroxyacyl-[acyl-carrier protein]. (3R)-3-Hydroxyacyl-[acyl-carrier protein] + NADP+ <=> 3-Oxoacyl-[acyl-carrier protein] + NADPH + H+ (R02767, EC 1.1.1.100). Catalysed by 3-oxoacyl-[acyl-carrier protein] reductase: RW095_02625, RW095_15750, RW095_20170, RW095_29970, RW095_17060, RW095_02200, RW095_04360, RW095_04855, RW095_23115, fabG, RW095_26370, RW095_28645, RW095_29495, RW095_30570, RW095_39865, RW095_40665.
* (3R)-3-Hydroxyacyl-[acyl-carrier protein] <=> trans-2,3-Dehydroacyl-[acyl-carrier protein]. (3R)-3-Hydroxyacyl-[acyl-carrier protein] <=> trans-2,3-Dehydroacyl-[acyl-carrier protein] + H2O (R10208, EC 4.2.1.59). Catalysed by 3-hydroxyacyl-[acyl-carrier-protein] dehydratase: fabZ.
* trans-2,3-Dehydroacyl-[acyl-carrier protein] <=> Acyl-[acyl-carrier protein]. Acyl-[acyl-carrier protein] + NAD+ <=> trans-2,3-Dehydroacyl-[acyl-carrier protein] + NADH + H+ (R01403, EC 1.3.1.9). Catalysed by enoyl-[acyl-carrier protein] reductase I: fabI; enoyl-[acyl-carrier protein] reductase / trans-2-enoyl-CoA reductase (NAD+): fabV.
* trans-2,3-Dehydroacyl-[acyl-carrier protein] <=> Acyl-[acyl-carrier protein]. Acyl-[acyl-carrier protein] + NADP+ <=> trans-2,3-Dehydroacyl-[acyl-carrier protein] + NADPH + H+ (R01404, EC 1.3.1.10). Catalysed by enoyl-[acyl-carrier protein] reductase I: fabI.
* Hexadecanoyl-[acp] + Malonyl-[acyl-carrier protein] => 3-Oxostearoyl-[acp]. Hexadecanoyl-[acp] + Malonyl-[acyl-carrier protein] <=> 3-Oxostearoyl-[acp] + Acyl-carrier protein + CO2 (R07762, EC 2.3.1.179, 2.3.1.41). Catalysed by 3-oxoacyl-[acyl-carrier-protein] synthase I: RW095_23105, RW095_23125; 3-oxoacyl-[acyl-carrier-protein] synthase II: RW095_23120, fabF.
* 3-Oxostearoyl-[acp] <=> (3R)-3-Hydroxyoctadecanoyl-[acyl-carrier protein]. 3-Oxostearoyl-[acp] + NADPH + H+ <=> (3R)-3-Hydroxyoctadecanoyl-[acyl-carrier protein] + NADP+ (R07763, EC 1.1.1.100). Catalysed by 3-oxoacyl-[acyl-carrier protein] reductase: RW095_02625, RW095_15750, RW095_20170, RW095_29970, RW095_17060, RW095_02200, RW095_04360, RW095_04855, RW095_23115, fabG, RW095_26370, RW095_28645, RW095_29495, RW095_30570, RW095_39865, RW095_40665.
* (3R)-3-Hydroxyoctadecanoyl-[acyl-carrier protein] <=> (2E)-Octadecenoyl-[acp]. (3R)-3-Hydroxyoctadecanoyl-[acyl-carrier protein] <=> (2E)-Octadecenoyl-[acp] + H2O (R07764, EC 2.3.1.-, 4.2.1.-). Catalysed by 3-hydroxyacyl-[acyl-carrier-protein] dehydratase: fabZ.
* (2E)-Octadecenoyl-[acp] <=> Octadecanoyl-[acyl-carrier protein]. (2E)-Octadecenoyl-[acp] + NADH + H+ <=> Octadecanoyl-[acyl-carrier protein] + NAD+ (R07765, EC 1.3.1.9). Catalysed by enoyl-[acyl-carrier protein] reductase I: fabI.
* Long-chain fatty acid => Long-chain acyl-CoA. ATP + Long-chain fatty acid + CoA <=> AMP + Diphosphate + Long-chain acyl-CoA (R00390, EC 6.2.1.3). Catalysed by long-chain-fatty-acid---CoA ligase: RW095_19055, RW095_31640, RW095_29510, RW095_33030.

Other genes on the map:
* RW095_23060: phosphopantetheine-binding protein [K02078]
* RW095_23065: acyl carrier protein [K02078]
* acpP (RW095_23790): acyl carrier protein [K02078]

Modules complete in this genome:
* beta-Oxidation, acyl-CoA synthesis (M00086)
* Fatty acid biosynthesis, initiation (M00082)
* Fatty acid biosynthesis, elongation (M00083)
